Sulfate assimilation in Bubo bubo

Class: Sulfur metabolism. Proteins placed by automatic annotation (unreviewed entries).

Other members. Genes: ENSBOBG00000000598.1 (A0A8C0E8K3), ENSBOBG00000008837.1 (A0A8C0IDU6)
